# Endocrine and other factor-regulated calcium reabsorption - Orcinus orca (killer whale)
KEGG pathway oor04961
Organism: Orcinus orca (killer whale) (Eukaryotes > Animals > Mammals > Artiodactyla)
The steps and any description are KEGG's general ones. This genome's genes are matched to them by orthology.
Class: Organismal Systems > Excretory system

## Interactions and regulation (reference wiring, genes placed by orthology)
- Key: -> activation, -| inhibition, => induced expression, =| repressed expression, --- binding, -+- dissociation, ..> indirect effect, -/- lost interaction, ... state change.
- PTH -> PTH1R
- PTH1R -> 101282939 [GNAS]/101286834 [GNAS]
- 101282939 [GNAS]/101286834 [GNAS] -> ADCY6/ADCY9
- ADCY6/ADCY9 -> 3',5'-Cyclic AMP
- 3',5'-Cyclic AMP -> PRKACA/PRKACB
- PRKACA/PRKACB -> TRPV5 (phosphorylation)
- Calcitriol --- VDR
- VDR => TRPV5; CALB1; SLC8A2/SLC8A1/SLC8A3
- Estradiol-17beta --- ESR1
- ESR1 => TRPV5; CALB1; ATP2B3 group (ATP2B3, ATP2B2, ATP2B1, ATP2B4); SLC8A2/SLC8A1/SLC8A3
- RAB11A --- TRPV5
- TRPV5 --- RAB11A
- KL -> ATP1A1 group (ATP1A1, ATP1A3, ATP1A4, ATP1A2, ATP1B3, ATP1B1, ATP1B2, ATP1B4)
- ATP1A1 group -> SLC8A2/SLC8A1/SLC8A3 (indirect effect)
- 101283477 [KLK1_2] -> BDKRB2
- BDKRB2 -> 101279781 [GNAQ]
- 101279781 [GNAQ] -> PLCB1 group (PLCB1, PLCB4, PLCB3, PLCB2)
- PLCB1 group -> Diacylglycerol
- Diacylglycerol -> PRKCA/PRKCB/PRKCG
- PRKCA/PRKCB/PRKCG -> TRPV5 (phosphorylation)
- KL -> TRPV5
- Calcium cation --- CALB1
- Calcium cation -+- CALB1

## Genes
- 101283477: kallikrein-1 [K01325; EC 3.4.21.35]
- DNM3 (101271351): dynamin-3 isoform X6 [K01528; EC 3.6.5.5]
- DNM1 (101275337): dynamin-1 isoform X1 [K01528; EC 3.6.5.5]
- ATP1A1 (101279507): sodium/potassium-transporting ATPase subunit alpha-1 [K01539; EC 7.2.2.13]
- ATP1A3 (101280223): sodium/potassium-transporting ATPase subunit alpha-3 isoform X2 [K01539; EC 7.2.2.13]
- ATP1A4 (101288540): LOW QUALITY PROTEIN: sodium/potassium-transporting ATPase subunit alpha-4 [K01539; EC 7.2.2.13]
- ATP1A2 (101288792): sodium/potassium-transporting ATPase subunit alpha-2 [K01539; EC 7.2.2.13]
- ATP1B3 (101277459): sodium/potassium-transporting ATPase subunit beta-3 [K01540]
- ATP1B1 (101286190): sodium/potassium-transporting ATPase subunit beta-1 [K01540]
- ATP1B2 (101286264): sodium/potassium-transporting ATPase subunit beta-2 [K01540]
- ATP1B4 (101286948): protein ATP1B4 isoform X2 [K01540]
- PRKCA (101276350): protein kinase C alpha type [K02677; EC 2.7.11.13]
- BDKRB2 (101271639): B2 bradykinin receptor [K03916]
- PRKACA (101272376): cAMP-dependent protein kinase catalytic subunit alpha [K04345; EC 2.7.11.11]
- PRKACB (101273911): cAMP-dependent protein kinase catalytic subunit beta isoform X1 [K04345; EC 2.7.11.11]
- PTH1R (101277316): parathyroid hormone/parathyroid hormone-related peptide receptor [K04585]
- 101282939: guanine nucleotide-binding protein G(s) subunit alpha [K04632]
- 101286834: guanine nucleotide-binding protein G(s) subunit alpha [K04632]
- 101279781: guanine nucleotide-binding protein G(q) subunit alpha [K04634]
- CLTA (101275598): clathrin light chain A isoform X4 [K04644]
- CLTB (101283887): clathrin light chain B isoform X3 [K04645]
- CLTC (101284918): clathrin heavy chain 1 isoform X2 [K04646]
- TRPV5 (101273115): transient receptor potential cation channel subfamily V member 5 [K04974]
- PTH (101273041): parathyroid hormone isoform X1 [K05261]
- SLC8A2 (101274346): sodium/calcium exchanger 2 isoform X1 [K05849]
- SLC8A1 (101284293): sodium/calcium exchanger 1 isoform X1 [K05849]
- SLC8A3 (101289104): sodium/calcium exchanger 3 isoform X2 [K05849]
- ATP2B3 (101273845): plasma membrane calcium-transporting ATPase 3 isoform X3 [K05850; EC 7.2.2.10]
- ATP2B2 (101274437): plasma membrane calcium-transporting ATPase 2 isoform X6 [K05850; EC 7.2.2.10]
- ATP2B1 (101279530): plasma membrane calcium-transporting ATPase 1 isoform X2 [K05850; EC 7.2.2.10]
- ATP2B4 (101286148): plasma membrane calcium-transporting ATPase 4 isoform X4 [K05850; EC 7.2.2.10]
- PLCB1 (101270548): 1-phosphatidylinositol 4,5-bisphosphate phosphodiesterase beta-1 isoform X1 [K05858; EC 3.1.4.11]
- PLCB4 (101270961): 1-phosphatidylinositol 4,5-bisphosphate phosphodiesterase beta-4 isoform X1 [K05858; EC 3.1.4.11]
- PLCB3 (101274558): 1-phosphatidylinositol 4,5-bisphosphate phosphodiesterase beta-3 isoform X1 [K05858; EC 3.1.4.11]
- PLCB2 (101281417): 1-phosphatidylinositol 4,5-bisphosphate phosphodiesterase beta-2 isoform X9 [K05858; EC 3.1.4.11]
- RAB11A (101285200): ras-related protein Rab-11A [K07904]
- ADCY6 (101273023): adenylate cyclase type 6 isoform X1 [K08046; EC 4.6.1.1]
- ADCY9 (101281654): adenylate cyclase type 9 [K08049; EC 4.6.1.1]
- VDR (101277927): vitamin D3 receptor isoform X3 [K08539]
- ESR1 (101279259): estrogen receptor [K08550]
- AP2A1 (101269939): AP-2 complex subunit alpha-1 isoform X1 [K11824]
- AP2A2 (101281682): AP-2 complex subunit alpha-2 isoform X1 [K11824]
- 101281493: LOW QUALITY PROTEIN: AP-1 complex subunit beta-1 [K11825]
- AP2B1 (101287369): AP-2 complex subunit beta isoform X1 [K11825]
- AP2M1 (101270968): AP-2 complex subunit mu [K11826]
- 101276854: LOW QUALITY PROTEIN: AP-2 complex subunit mu-like [K11826]
- AP2S1 (101277509): AP-2 complex subunit sigma isoform X1 [K11827]
- KL (101276297): klotho [K14756; EC 3.2.1.31]
- CALB1 (101274483): calbindin [K14757]
- PRKCB (101277002): protein kinase C beta type isoform X1 [K19662; EC 2.7.11.13]
- PRKCG (101276418): protein kinase C gamma type isoform X1 [K19663; EC 2.7.11.13]
- DNM2 (101281266): dynamin-2 isoform X6 [K23484; EC 3.6.5.5]
